Mycobactin biosynthesis in Micromonospora sediminicola

Class: Siderophore biosynthesis. Proteins placed by automatic annotation (unreviewed entries).

Other members. Genes: GA0070622_3092 (A0A1A9B980), GA0070622_3097 (A0A1A9B985)
